# Mterf2
Organism: Rattus norvegicus (translated from human by orthology)
Evidence: text mining, prediction, high-throughput screens or automatic expansion of pathway diagrams; not curated as such by hand
Identifier: A0A8I6GHQ6

Text-mined or predicted regulation:
1. Transcription factors without a cited paper, each regulates transcription of Mterf2: A0A8I5ZMQ8, Fos, Foxa1, Tfap2c [PAZAR, DoRothEA confidence D]; E2f4, Esr1 [HOCOMOCO, PAZAR, DoRothEA confidence C]; Egr1 [JASPAR, PAZAR, DoRothEA confidence C]